S-adenosyl-L-methionine biosynthesis in Bifidobacterium tsurumiense

Class: Amino-acid biosynthesis. Proteins placed by automatic annotation (unreviewed entries).

Sub-pathway: S-adenosyl-L-methionine from L-methionine
Step 1 of 1: methionine adenosyltransferase (EC 2.5.1.6). Genes: metK (BITS_1256, A0A087EFL6)
  L-methionine + ATP + H2O = S-adenosyl-L-methionine + phosphate + diphosphate [RHEA:21080]
